Pyruvate fermentation in Ligilactobacillus ruminis ATCC 27782

Class: Fermentation. Proteins placed by automatic annotation (unreviewed entries).

Sub-pathway: formate from pyruvate
Step 1 of 1: formate C-acetyltransferase (EC 2.3.1.54). Genes: pflB (LRC_00330, G2SPL3)
  formate + acetyl-CoA = pyruvate + CoA [RHEA:11844]
